# Protein modification > glycosylation > O-linked glycosylation > serine/threonine O-linked glycosylation > O-fucosyltransferase (SPY)

Organism: Chenopodium quinoa
Source: MapMan bin assignment (PLAZA 5.0)

Genes assigned to this bin (2):
- LOC110730969 (probable UDP-N-acetylglucosamine--peptide N-acetylglucosaminyltransferase SPINDLY)
- LOC110729824 (probable UDP-N-acetylglucosamine--peptide N-acetylglucosaminyltransferase SPINDLY)

Identifier: 18.1.2.2.1
Parent bin: Protein modification > glycosylation > O-linked glycosylation > serine/threonine O-linked glycosylation
